A KEGG organism pathway
Organism: Kosakonia sp. MUSA4 (Prokaryotes > Bacteria > Enterobacteria > Kosakonia)
Genes are placed on KEGG's reference pathway by orthology. The organism may not use every step.

Reactions
  Acrylamide => Acrylic acid. Acrylic acid + Ammonia <=> Acrylamide + H2O (R05551, EC 3.5.1.4). Catalysed by amidase: C0557_11615, C0557_18135.
  2-Phenylacetamide => Phenylacetic acid. 2-Phenylacetamide + H2O <=> Phenylacetic acid + Ammonia (R02540, EC 3.5.1.4). Catalysed by amidase: C0557_11615, C0557_18135.

This pathway is Styrene degradation - Kosakonia sp. MUSA4.
KEGG pathway kou00643
Class: Metabolism > Xenobiotics biodegradation and metabolism
